Pentose phosphate pathway in Pseudoalteromonas atlantica T6c
Subsystem of EMBL GEMs Pseudoalteromonas atlantica T6c, a genome-scale metabolic model of Pseudoalteromonas atlantica T6c. It holds 13 reactions and 13 genes.
The model file names no subsystems; reactions are grouped by the subsystem or pathway that their identifiers have in BiGG, VMH, KEGG or MetaCyc, so a group may be only a fragment of its pathway.

reaction | equation | compartment | EC | gene rule | PMID
Glucose 6-phosphate dehydrogenase | D-Glucose 6-phosphate + NADP+ <-> 6-phospho-D-glucono-1,5-lactone + H+ + NADPH | cytosol | 1.1.1.49 | WP_011573854.1 | -
6-phosphogluconolactonase | 6-phospho-D-glucono-1,5-lactone + H2O -> 6-Phospho-D-gluconate + H+ | cytosol | 3.1.1.31 | WP_011573855.1 | -
6-phosphogluconate dehydratase | 6-Phospho-D-gluconate -> 2-Dehydro-3-deoxy-D-gluconate 6-phosphate + H2O | cytosol | 4.2.1.12 | WP_011573856.1 | -
2-dehydro-3-deoxy-phosphogluconate aldolase | 2-Dehydro-3-deoxy-D-gluconate 6-phosphate -> Glyceraldehyde 3-phosphate + Pyruvate | cytosol | 4.1.2.55 | WP_006990598.1 or WP_011575419.1 | -
Transaldolase | Glyceraldehyde 3-phosphate + Sedoheptulose 7-phosphate <-> D-Erythrose 4-phosphate + D-Fructose 6-phosphate | cytosol | 2.2.1.2 | WP_011576348.1 | -
Sedoheptulose 1,7-bisphosphate D-glyceraldehyde-3-phosphate-lyase | Sedoheptulose 1,7-bisphosphate <-> Dihydroxyacetone phosphate + D-Erythrose 4-phosphate | cytosol | 4.1.2.13 | WP_011576063.1 | -
Transketolase | D-Erythrose 4-phosphate + D-Xylulose 5-phosphate <-> D-Fructose 6-phosphate + Glyceraldehyde 3-phosphate | cytosol | 2.2.1.1 | WP_011576066.1 | -
Transketolase | Alpha-D-Ribose 5-phosphate + D-Xylulose 5-phosphate <-> Glyceraldehyde 3-phosphate + Sedoheptulose 7-phosphate | cytosol | 2.2.1.1 | WP_011576066.1 | -
Phosphofructokinase (s7p) | ATP + Sedoheptulose 7-phosphate -> ADP + H+ + Sedoheptulose 1,7-bisphosphate | cytosol | 2.7.1.11 | WP_011575370.1 | -
Phosphogluconate dehydrogenase | 6-Phospho-D-gluconate + NADP+ -> CO2 + NADPH + D-Ribulose 5-phosphate | cytosol | 1.1.1.44 | WP_011574916.1 | -
Ribulose 5-phosphate 3-epimerase | D-Ribulose 5-phosphate <-> D-Xylulose 5-phosphate | cytosol | 5.1.3.1 | WP_011573551.1 | -
Ribose-5-phosphate isomerase | Alpha-D-Ribose 5-phosphate <-> D-Ribulose 5-phosphate | cytosol | 5.3.1.6 | WP_011576238.1 | -
Glucose 6 phosphate isomerase | D-Glucose 6-phosphate <-> Beta D glucose 6 phosphate | cytosol | 5.3.1.9 | WP_011576349.1 | -

Genes: WP_006990598.1, WP_011575419.1, WP_011573856.1, WP_011576063.1, WP_011573854.1, WP_011576349.1, WP_011574916.1, WP_011575370.1, WP_011573855.1, WP_011573551.1, WP_011576238.1, WP_011576348.1, WP_011576066.1